MapMan bin: Redox homeostasis > glutathione-based redox regulation > glutathione degradation > oxoprolinase
Species: Helianthus annuus
Database: MapMan bin assignment (PLAZA 5.0)
Identifier: 10.3.2.2
Parent bin: Redox homeostasis > glutathione-based redox regulation > glutathione degradation

Genes assigned to this bin (1):
- HanXRQChr10g0312981
